One subsystem of Chlorella Ohadii GEM (fayazsoleymani/c_ohadii_GEM), a genome-scale metabolic model of Chlorella ohadii: 3 reactions and 8 genes.

1. (1R)-hydroxy-(2R)-glutathionyl-1,2-dihydronaphthalene glutathione-lyase (epoxide-forming)
   (1R,2S)-Naphthalene 1,2-oxide + glutathione => (1R)-Hydroxy-(2R)-glutathionyl-1,2-dihydronaphthalene  (cytoplasm)
   Genes: KAI7842899.1

2. donor:hydrogen-peroxide oxidoreductase
   5-hydroxy-coniferyl-alcohol => 5-Hydroxy-guaiacyl lignin  (cytoplasm)
   Genes: KAI7836612.1

3. ATP:D-fructose-6-phosphate 1-phosphotransferase
   beta-D-Fructose 1,6-bisphosphate + ADP => beta-D-Fructose 6-phosphate + ATP  (cytoplasm)
   Genes: KAI7838960.1 or KAI7843877.1 or KAI7842609.1 or KAI7844542.1 or KAI7839314.1 or KAI7839309.1

Subsystem: Phenylpropanoid biosynthesis